Aromatic Acid Breakdown in Clostridium estertheticum subsp estertheticum DSM 8809
Subsystem of EMBL GEMs Clostridium estertheticum subsp estertheticum DSM 8809, a genome-scale metabolic model of Clostridium estertheticum subsp estertheticum DSM 8809. It holds 3 reactions and 2 genes.
The model file names no subsystems; reactions are grouped by the subsystem or pathway that their identifiers have in BiGG, VMH, KEGG or MetaCyc, so a group may be only a fragment of its pathway.

1. HPA permease
   H+ [periplasm] + 3 Hydroxyphenylacetic acid [periplasm] → H+ [cytosol] + 3 Hydroxyphenylacetic acid [cytosol]
   Genes: LL032_RS12635 [WP_084647605_1]

2. HPA monooxygenase, EC 1.14.14.9
   H+ + NADH + O2 + 3 Hydroxyphenylacetic acid → H2O + NAD+ + 3-4-Dihydroxyphenylacetate  (cytosol)

3. Phenylacetic acid transport via outer membrane porin
   Phenylacetic acid [extracellular space] ⇌ Phenylacetic acid [periplasm]
   Genes: LL032_RS20175 [WP_071612726_1]